Pathway: Phenylalanine, tyrosine and tryptophan biosynthesis - Paracoccus versutus
KEGG pathway pver00400
Organism: Paracoccus versutus (Prokaryotes > Bacteria > Alphaproteobacteria > Paracoccus)
Projected from a reference pathway through KEGG orthologs, so not all of it need apply to this organism.
Class: Metabolism > Amino acid metabolism

## Shikimate pathway, phosphoenolpyruvate + erythrose-4P => chorismate (module M00022, complete in this genome)
(1) Phosphoenolpyruvate + D-Erythrose 4-phosphate => 2-Dehydro-3-deoxy-D-arabino-heptonate 7-phosphate. Phosphoenolpyruvate + D-Erythrose 4-phosphate + H2O <=> 2-Dehydro-3-deoxy-D-arabino-heptonate 7-phosphate + Orthophosphate (R01826, EC 2.5.1.54). Catalysed by 3-deoxy-7-phosphoheptulonate synthase: E3U25_05225.
(2) 2-Dehydro-3-deoxy-D-arabino-heptonate 7-phosphate => 3-Dehydroquinate. 2-Dehydro-3-deoxy-D-arabino-heptonate 7-phosphate <=> 3-Dehydroquinate + Orthophosphate (R03083, EC 4.2.3.4). Catalysed by 3-dehydroquinate synthase: E3U25_05825.
(3) 3-Dehydroquinate <=> 3-Dehydroshikimate. 3-Dehydroquinate <=> 3-Dehydroshikimate + H2O (R03084, EC 4.2.1.10). Catalysed by 3-dehydroquinate dehydratase II: aroQ (E3U25_19785).
(4) 3-Dehydroshikimate <=> Shikimate. Shikimate + NADP+ <=> 3-Dehydroshikimate + NADPH + H+ (R02413, EC 1.1.1.25). Catalysed by shikimate dehydrogenase: E3U25_20110.
(5) Shikimate => Shikimate 3-phosphate. ATP + Shikimate <=> ADP + Shikimate 3-phosphate (R02412, EC 2.7.1.71). Catalysed by shikimate kinase: E3U25_05830.
(6) Shikimate 3-phosphate <=> 5-O-(1-Carboxyvinyl)-3-phosphoshikimate. Phosphoenolpyruvate + Shikimate 3-phosphate <=> Orthophosphate + 5-O-(1-Carboxyvinyl)-3-phosphoshikimate (R03460, EC 2.5.1.19). Catalysed by 3-phosphoshikimate 1-carboxyvinyltransferase: aroA (E3U25_22910).
(7) 5-O-(1-Carboxyvinyl)-3-phosphoshikimate => Chorismate. 5-O-(1-Carboxyvinyl)-3-phosphoshikimate <=> Chorismate + Orthophosphate (R01714, EC 4.2.3.5). Catalysed by chorismate synthase: aroC (E3U25_04010).

## Tryptophan biosynthesis, chorismate => tryptophan (module M00023, complete in this genome)
(1) Chorismate => Anthranilate. Chorismate + Ammonia <=> Anthranilate + Pyruvate + H2O (R00985, EC 4.1.3.27). Catalysed by anthranilate synthase component I: E3U25_23405; anthranilate synthase component II: E3U25_23385. Alternatively: Chorismate + L-Glutamine <=> Anthranilate + Pyruvate + L-Glutamate (R00986, EC 4.1.3.27). Catalysed by anthranilate synthase component I: E3U25_23405; anthranilate synthase component II: E3U25_23385.
(2) Anthranilate <=> N-(5-Phospho-D-ribosyl)anthranilate. N-(5-Phospho-D-ribosyl)anthranilate + Diphosphate <=> Anthranilate + 5-Phospho-alpha-D-ribose 1-diphosphate (R01073, EC 2.4.2.18). Catalysed by anthranilate phosphoribosyltransferase: trpD (E3U25_23380).
(3) N-(5-Phospho-D-ribosyl)anthranilate <=> 1-(2-Carboxyphenylamino)-1-deoxy-D-ribulose 5-phosphate (R03509, EC 5.3.1.24). Catalysed by phosphoribosylanthranilate isomerase: E3U25_08930.
(4) 1-(2-Carboxyphenylamino)-1-deoxy-D-ribulose 5-phosphate <=> Indoleglycerol phosphate. 1-(2-Carboxyphenylamino)-1-deoxy-D-ribulose 5-phosphate <=> Indoleglycerol phosphate + CO2 + H2O (R03508, EC 4.1.1.48). Catalysed by indole-3-glycerol phosphate synthase: trpC (E3U25_23370).
(5) Indoleglycerol phosphate <=> L-Tryptophan. L-Serine + Indoleglycerol phosphate <=> L-Tryptophan + D-Glyceraldehyde 3-phosphate + H2O (R02722, EC 4.2.1.20). Catalysed by tryptophan synthase alpha chain: E3U25_18975; tryptophan synthase beta chain: trpB (E3U25_08940).

## Phenylalanine biosynthesis, chorismate => phenylpyruvate => phenylalanine (module M00024, partly present)
(1) Chorismate <=> Prephenate (R01715, EC 5.4.99.5). Catalysed by chorismate mutase: E3U25_03780.
(2) Prephenate => Phenylpyruvate. Prephenate <=> Phenylpyruvate + H2O + CO2 (R01373, EC 4.2.1.51). Catalysed by prephenate dehydratase: E3U25_04910.
(3) Phenylpyruvate <=> L-Phenylalanine. L-Phenylalanine + 2-Oxoglutarate <=> Phenylpyruvate + L-Glutamate (R00694, EC 2.6.1.1, 2.6.1.9). Catalysed by aspartate aminotransferase: E3U25_02880, E3U25_10440; aspartate aminotransferase: E3U25_22625; histidinol-phosphate aminotransferase: E3U25_14115, E3U25_22740, E3U25_24715.

## Further reactions
* Prephenate <=> 3-(4-Hydroxyphenyl)pyruvate. Prephenate + NAD+ <=> 3-(4-Hydroxyphenyl)pyruvate + CO2 + NADH + H+ (R01728, EC 1.3.1.12). Catalysed by cyclohexadieny/prephenate dehydrogenase: E3U25_14110.
* 3-(4-Hydroxyphenyl)pyruvate <=> L-Tyrosine. L-Tyrosine + 2-Oxoglutarate <=> 3-(4-Hydroxyphenyl)pyruvate + L-Glutamate (R00734, EC 2.6.1.1, 2.6.1.9). Catalysed by aspartate aminotransferase: E3U25_02880, E3U25_10440; aspartate aminotransferase: E3U25_22625; histidinol-phosphate aminotransferase: E3U25_14115, E3U25_22740, E3U25_24715.
* L-Arogenate => L-Tyrosine. L-Arogenate + NAD+ <=> L-Tyrosine + CO2 + NADH + H+ (R00732, EC 1.3.1.43). Catalysed by cyclohexadieny/prephenate dehydrogenase: E3U25_14110.
* L-Arogenate => L-Phenylalanine. L-Arogenate <=> L-Phenylalanine + H2O + CO2 (R00691, EC 4.2.1.51). Catalysed by prephenate dehydratase: E3U25_04910.
* Indoleglycerol phosphate <=> Indole. Indoleglycerol phosphate <=> Indole + D-Glyceraldehyde 3-phosphate (R02340, EC 4.2.1.20). Catalysed by tryptophan synthase alpha chain: E3U25_18975; tryptophan synthase beta chain: trpB.
* Indole => L-Tryptophan. L-Serine + Indole <=> L-Tryptophan + H2O (R00674, EC 4.2.1.20). Catalysed by tryptophan synthase alpha chain: E3U25_18975; tryptophan synthase beta chain: trpB.

## Modules complete in this genome
* Shikimate pathway, phosphoenolpyruvate + erythrose-4P => chorismate (M00022)
* Tryptophan biosynthesis, chorismate => tryptophan (M00023)
